One subsystem of ecHumanGEM_batch (ecModels, model), a genome-scale metabolic model of Homo sapiens: 67 reactions and 19 genes (part 3 of 3).

53. HMR_0556
   0.0005 1-acylglycerol-3P-10,13,16,19-doco + 0.0005 1-acylglycerol-3P-10,13,16-docosa + 0.0005 1-acylglycerol-3P-10-heptade + 0.0005 1-acylglycerol-3P-11,14,17-eico + 0.0005 1-acylglycerol-3P-11,14-eicosa + 0.0005 1-acylglycerol-3P-11-docose + 0.0005 1-acylglycerol-3P-11-eico + 0.0005 1-acylglycerol-3P-12,15,18,21-tetra + 0.0005 1-acylglycerol-3P-13,16,19-doco + 0.0005 1-acylglycerol-3P-13,16-docosa + 0.0005 1-acylglycerol-3P-13-docose + 0.0005 1-acylglycerol-3P-13-eicose + 0.0005 1-acylglycerol-3P-13-octade + 0.0005 1-acylglycerol-3P-15-tetra + 0.0252 1-acylglycerol-3P-4,7,10,13,16,19-doco + 0.0039 1-acylglycerol-3P-4,7,10,13,16-docosa + 0.0109 1-acylglycerol-3P-5,8,11,14,17-eico + 0.0005 1-acylglycerol-3P-5,8,11-eico + 0.0005 1-acylglycerol-3P-5-tetrade + 0.0005 1-acylglycerol-3P-6,9,12,15,18,21-tetra + 0.0005 1-acylglycerol-3P-6,9,12,15,18-tetraco + 0.0026 1-acylglycerol-3P-6,9,12,15-octa + 0.0005 1-acylglycerol-3P-6,9-octa + 0.0056 1-acylglycerol-3P-7,10,13,16,19-docosa + 0.0011 1-acylglycerol-3P-7,10,13,16-docosa + 0.0105 1-acylglycerol-3P-7-hexade + 0.0005 1-acylglycerol-3P-7-octade + 0.0005 1-acylglycerol-3P-7-tetrade + 0.0178 1-acylglycerol-3P-8,11,14,17-eico + 0.0005 1-acylglycerol-3P-8,11-eico + 0.0005 1-acylglycerol-3P-9,12,15,18,21-tetra + 0.0005 1-acylglycerol-3P-9,12,15,18-tetraco + 0.0005 1-acylglycerol-3P-9-eicose + 0.0005 1-acylglycerol-3P-9-heptade + 0.0005 1-acylglycerol-3P-9-octade + 0.0005 1-acylglycerol-3P-9-tetrade + 0.0709 1-acylglycerol-3P-arach + 0.0271 1-acylglycerol-3P-cis-vac + 0.0228 1-acylglycerol-3P-dihomo-gamma + 0.0005 1-acylglycerol-3P-docosa + 0.0005 1-acylglycerol-3P-eico + 0.0036 1-acylglycerol-3P-gamma-lin + 0.0005 1-acylglycerol-3P-heneico + 0.0005 1-acylglycerol-3P-heptade + 0.0005 1-acylglycerol-3P-hexacosa + 0.0005 1-acylglycerol-3P-hexecose + 0.0005 1-acylglycerol-3P-laur + 0.2479 1-acylglycerol-3P-lin + 0.0047 1-acylglycerol-3P-linolen + 0.0054 1-acylglycerol-3P-myrist + 0.0005 1-acylglycerol-3P-nanode + 0.1143 1-acylglycerol-3P-ol + 0.2781 1-acylglycerol-3P-palm + 0.0005 1-acylglycerol-3P-palmn + 0.0005 1-acylglycerol-3P-pentade + 0.1271 1-acylglycerol-3P-stea + 0.0005 1-acylglycerol-3P-tetraco + 0.0005 1-acylglycerol-3P-trico + 0.0005 1-acylglycerol-3P-tridec -> 1-acylglycerol-3P-LD-PC pool (liver tissue)  (cytosol)

54. HMR_0557
   0.0005 1-acylglycerol-3P-10,13,16,19-doco + 0.0005 1-acylglycerol-3P-10,13,16-docosa + 0.0005 1-acylglycerol-3P-10-heptade + 0.0005 1-acylglycerol-3P-11,14,17-eico + 0.0005 1-acylglycerol-3P-11,14-eicosa + 0.0005 1-acylglycerol-3P-11-docose + 0.0005 1-acylglycerol-3P-11-eico + 0.0005 1-acylglycerol-3P-12,15,18,21-tetra + 0.0005 1-acylglycerol-3P-13,16,19-doco + 0.0005 1-acylglycerol-3P-13,16-docosa + 0.0005 1-acylglycerol-3P-13-docose + 0.0005 1-acylglycerol-3P-13-eicose + 0.0005 1-acylglycerol-3P-13-octade + 0.0005 1-acylglycerol-3P-15-tetra + 0.0459 1-acylglycerol-3P-4,7,10,13,16,19-doco + 0.0052 1-acylglycerol-3P-4,7,10,13,16-docosa + 0.0221 1-acylglycerol-3P-5,8,11,14,17-eico + 0.0005 1-acylglycerol-3P-5,8,11-eico + 0.0005 1-acylglycerol-3P-5-tetrade + 0.0005 1-acylglycerol-3P-6,9,12,15,18,21-tetra + 0.0005 1-acylglycerol-3P-6,9,12,15,18-tetraco + 0.0025 1-acylglycerol-3P-6,9,12,15-octa + 0.0005 1-acylglycerol-3P-6,9-octa + 0.0067 1-acylglycerol-3P-7,10,13,16,19-docosa + 0.0007 1-acylglycerol-3P-7,10,13,16-docosa + 0.0327 1-acylglycerol-3P-7-hexade + 0.0005 1-acylglycerol-3P-7-octade + 0.0005 1-acylglycerol-3P-7-tetrade + 0.0163 1-acylglycerol-3P-8,11,14,17-eico + 0.0005 1-acylglycerol-3P-8,11-eico + 0.0005 1-acylglycerol-3P-9,12,15,18,21-tetra + 0.0005 1-acylglycerol-3P-9,12,15,18-tetraco + 0.0005 1-acylglycerol-3P-9-eicose + 0.0005 1-acylglycerol-3P-9-heptade + 0.0005 1-acylglycerol-3P-9-octade + 0.0005 1-acylglycerol-3P-9-tetrade + 0.2125 1-acylglycerol-3P-arach + 0.0285 1-acylglycerol-3P-cis-vac + 0.0411 1-acylglycerol-3P-dihomo-gamma + 0.0005 1-acylglycerol-3P-docosa + 0.0005 1-acylglycerol-3P-eico + 0.0011 1-acylglycerol-3P-gamma-lin + 0.0005 1-acylglycerol-3P-heneico + 0.0005 1-acylglycerol-3P-heptade + 0.0005 1-acylglycerol-3P-hexacosa + 0.0005 1-acylglycerol-3P-hexecose + 0.0005 1-acylglycerol-3P-laur + 0.1312 1-acylglycerol-3P-lin + 0.0166 1-acylglycerol-3P-linolen + 0.0319 1-acylglycerol-3P-myrist + 0.0005 1-acylglycerol-3P-nanode + 0.0619 1-acylglycerol-3P-ol + 0.1243 1-acylglycerol-3P-palm + 0.0005 1-acylglycerol-3P-palmn + 0.0005 1-acylglycerol-3P-pentade + 0.1983 1-acylglycerol-3P-stea + 0.0005 1-acylglycerol-3P-tetraco + 0.0005 1-acylglycerol-3P-trico + 0.0005 1-acylglycerol-3P-tridec -> 1-acylglycerol-3P-LD-PE pool (liver tissue)  (cytosol)

55. HMR_0558
   0.0005 1-acylglycerol-3P-10,13,16,19-doco + 0.0005 1-acylglycerol-3P-10,13,16-docosa + 0.0005 1-acylglycerol-3P-10-heptade + 0.0005 1-acylglycerol-3P-11,14,17-eico + 0.0005 1-acylglycerol-3P-11,14-eicosa + 0.0005 1-acylglycerol-3P-11-docose + 0.0005 1-acylglycerol-3P-11-eico + 0.0005 1-acylglycerol-3P-12,15,18,21-tetra + 0.0005 1-acylglycerol-3P-13,16,19-doco + 0.0005 1-acylglycerol-3P-13,16-docosa + 0.0005 1-acylglycerol-3P-13-docose + 0.0005 1-acylglycerol-3P-13-eicose + 0.0005 1-acylglycerol-3P-13-octade + 0.0005 1-acylglycerol-3P-15-tetra + 0.0931 1-acylglycerol-3P-4,7,10,13,16,19-doco + 0.0055 1-acylglycerol-3P-4,7,10,13,16-docosa + 0.0286 1-acylglycerol-3P-5,8,11,14,17-eico + 0.0005 1-acylglycerol-3P-5,8,11-eico + 0.0005 1-acylglycerol-3P-5-tetrade + 0.0005 1-acylglycerol-3P-6,9,12,15,18,21-tetra + 0.0005 1-acylglycerol-3P-6,9,12,15,18-tetraco + 0.0025 1-acylglycerol-3P-6,9,12,15-octa + 0.0005 1-acylglycerol-3P-6,9-octa + 0.0329 1-acylglycerol-3P-7,10,13,16,19-docosa + 0.0043 1-acylglycerol-3P-7,10,13,16-docosa + 0.0058 1-acylglycerol-3P-7-hexade + 0.0005 1-acylglycerol-3P-7-octade + 0.0005 1-acylglycerol-3P-7-tetrade + 0.0174 1-acylglycerol-3P-8,11,14,17-eico + 0.0005 1-acylglycerol-3P-8,11-eico + 0.0005 1-acylglycerol-3P-9,12,15,18,21-tetra + 0.0005 1-acylglycerol-3P-9,12,15,18-tetraco + 0.0005 1-acylglycerol-3P-9-eicose + 0.0005 1-acylglycerol-3P-9-heptade + 0.0005 1-acylglycerol-3P-9-octade + 0.0005 1-acylglycerol-3P-9-tetrade + 0.2005 1-acylglycerol-3P-arach + 0.0131 1-acylglycerol-3P-cis-vac + 0.0089 1-acylglycerol-3P-dihomo-gamma + 0.0005 1-acylglycerol-3P-docosa + 0.0005 1-acylglycerol-3P-eico + 0.0011 1-acylglycerol-3P-gamma-lin + 0.0005 1-acylglycerol-3P-heneico + 0.0005 1-acylglycerol-3P-heptade + 0.0005 1-acylglycerol-3P-hexacosa + 0.0005 1-acylglycerol-3P-hexecose + 0.0005 1-acylglycerol-3P-laur + 0.0177 1-acylglycerol-3P-lin + 0.0035 1-acylglycerol-3P-linolen + 0.0055 1-acylglycerol-3P-myrist + 0.0005 1-acylglycerol-3P-nanode + 0.0323 1-acylglycerol-3P-ol + 0.0337 1-acylglycerol-3P-palm + 0.0005 1-acylglycerol-3P-palmn + 0.0005 1-acylglycerol-3P-pentade + 0.4731 1-acylglycerol-3P-stea + 0.0005 1-acylglycerol-3P-tetraco + 0.0005 1-acylglycerol-3P-trico + 0.0005 1-acylglycerol-3P-tridec -> 1-acylglycerol-3P-LD-PS pool (liver tissue)  (cytosol)

56. HMR_0559
   0.0005 1-acylglycerol-3P-10,13,16,19-doco + 0.0005 1-acylglycerol-3P-10,13,16-docosa + 0.0005 1-acylglycerol-3P-10-heptade + 0.0005 1-acylglycerol-3P-11,14,17-eico + 0.0005 1-acylglycerol-3P-11,14-eicosa + 0.0005 1-acylglycerol-3P-11-docose + 0.0005 1-acylglycerol-3P-11-eico + 0.0005 1-acylglycerol-3P-12,15,18,21-tetra + 0.0005 1-acylglycerol-3P-13,16,19-doco + 0.0005 1-acylglycerol-3P-13,16-docosa + 0.0005 1-acylglycerol-3P-13-docose + 0.0005 1-acylglycerol-3P-13-eicose + 0.0005 1-acylglycerol-3P-13-octade + 0.0005 1-acylglycerol-3P-15-tetra + 0.0269 1-acylglycerol-3P-4,7,10,13,16,19-doco + 0.0124 1-acylglycerol-3P-4,7,10,13,16-docosa + 0.0043 1-acylglycerol-3P-5,8,11,14,17-eico + 0.0005 1-acylglycerol-3P-5,8,11-eico + 0.0005 1-acylglycerol-3P-5-tetrade + 0.0005 1-acylglycerol-3P-6,9,12,15,18,21-tetra + 0.0005 1-acylglycerol-3P-6,9,12,15,18-tetraco + 0.0027 1-acylglycerol-3P-6,9,12,15-octa + 0.0005 1-acylglycerol-3P-6,9-octa + 0.0101 1-acylglycerol-3P-7,10,13,16,19-docosa + 0.0031 1-acylglycerol-3P-7,10,13,16-docosa + 0.0053 1-acylglycerol-3P-7-hexade + 0.0005 1-acylglycerol-3P-7-octade + 0.0005 1-acylglycerol-3P-7-tetrade + 0.0179 1-acylglycerol-3P-8,11,14,17-eico + 0.0005 1-acylglycerol-3P-8,11-eico + 0.0005 1-acylglycerol-3P-9,12,15,18,21-tetra + 0.0005 1-acylglycerol-3P-9,12,15,18-tetraco + 0.0005 1-acylglycerol-3P-9-eicose + 0.0005 1-acylglycerol-3P-9-heptade + 0.0005 1-acylglycerol-3P-9-octade + 0.0005 1-acylglycerol-3P-9-tetrade + 0.2118 1-acylglycerol-3P-arach + 0.0266 1-acylglycerol-3P-cis-vac + 0.0228 1-acylglycerol-3P-dihomo-gamma + 0.0005 1-acylglycerol-3P-docosa + 0.0005 1-acylglycerol-3P-eico + 0.0012 1-acylglycerol-3P-gamma-lin + 0.0005 1-acylglycerol-3P-heneico + 0.0005 1-acylglycerol-3P-heptade + 0.0005 1-acylglycerol-3P-hexacosa + 0.0005 1-acylglycerol-3P-hexecose + 0.0005 1-acylglycerol-3P-laur + 0.0678 1-acylglycerol-3P-lin + 0.0019 1-acylglycerol-3P-linolen + 0.0056 1-acylglycerol-3P-myrist + 0.0005 1-acylglycerol-3P-nanode + 0.136 1-acylglycerol-3P-ol + 0.0678 1-acylglycerol-3P-palm + 0.0005 1-acylglycerol-3P-palmn + 0.0005 1-acylglycerol-3P-pentade + 0.3553 1-acylglycerol-3P-stea + 0.0005 1-acylglycerol-3P-tetraco + 0.0005 1-acylglycerol-3P-trico + 0.0005 1-acylglycerol-3P-tridec -> 1-acylglycerol-3P-LD-PI pool (liver tissue)  (cytosol)

57. HMR_0560
   0.002 1-acylglycerol-3P-10,13,16,19-doco + 0.002 1-acylglycerol-3P-10,13,16-docosa + 0.002 1-acylglycerol-3P-10-heptade + 0.002 1-acylglycerol-3P-11,14,17-eico + 0.002 1-acylglycerol-3P-11,14-eicosa + 0.002 1-acylglycerol-3P-11-docose + 0.002 1-acylglycerol-3P-11-eico + 0.002 1-acylglycerol-3P-12,15,18,21-tetra + 0.002 1-acylglycerol-3P-13,16,19-doco + 0.002 1-acylglycerol-3P-13,16-docosa + 0.002 1-acylglycerol-3P-13-docose + 0.002 1-acylglycerol-3P-13-eicose + 0.002 1-acylglycerol-3P-13-octade + 0.002 1-acylglycerol-3P-15-tetra + 0.003 1-acylglycerol-3P-4,7,10,13,16,19-doco + 0.002 1-acylglycerol-3P-4,7,10,13,16-docosa + 0.0068 1-acylglycerol-3P-5,8,11,14,17-eico + 0.002 1-acylglycerol-3P-5,8,11-eico + 0.002 1-acylglycerol-3P-5-tetrade + 0.002 1-acylglycerol-3P-6,9,12,15,18,21-tetra + 0.002 1-acylglycerol-3P-6,9,12,15,18-tetraco + 0.002 1-acylglycerol-3P-6,9,12,15-octa + 0.002 1-acylglycerol-3P-6,9-octa + 0.002 1-acylglycerol-3P-7,10,13,16,19-docosa + 0.002 1-acylglycerol-3P-7,10,13,16-docosa + 0.0358 1-acylglycerol-3P-7-hexade + 0.002 1-acylglycerol-3P-7-octade + 0.002 1-acylglycerol-3P-7-tetrade + 0.002 1-acylglycerol-3P-8,11,14,17-eico + 0.002 1-acylglycerol-3P-8,11-eico + 0.002 1-acylglycerol-3P-9,12,15,18,21-tetra + 0.002 1-acylglycerol-3P-9,12,15,18-tetraco + 0.002 1-acylglycerol-3P-9-eicose + 0.002 1-acylglycerol-3P-9-heptade + 0.002 1-acylglycerol-3P-9-octade + 0.002 1-acylglycerol-3P-9-tetrade + 0.0136 1-acylglycerol-3P-arach + 0.0453 1-acylglycerol-3P-cis-vac + 0.002 1-acylglycerol-3P-dihomo-gamma + 0.002 1-acylglycerol-3P-docosa + 0.002 1-acylglycerol-3P-eico + 0.002 1-acylglycerol-3P-gamma-lin + 0.002 1-acylglycerol-3P-heneico + 0.002 1-acylglycerol-3P-heptade + 0.002 1-acylglycerol-3P-hexacosa + 0.002 1-acylglycerol-3P-hexecose + 0.002 1-acylglycerol-3P-laur + 0.025 1-acylglycerol-3P-lin + 0.0075 1-acylglycerol-3P-linolen + 0.011 1-acylglycerol-3P-myrist + 0.002 1-acylglycerol-3P-nanode + 0.061 1-acylglycerol-3P-ol + 0.557 1-acylglycerol-3P-palm + 0.002 1-acylglycerol-3P-palmn + 0.002 1-acylglycerol-3P-pentade + 0.138 1-acylglycerol-3P-stea + 0.002 1-acylglycerol-3P-tetraco + 0.002 1-acylglycerol-3P-trico + 0.002 1-acylglycerol-3P-tridec -> 1-acylglycerol-3P-LD-SM pool (liver tissue)  (cytosol)

58. HMR_0561
   0.0001 1-acylglycerol-3P-10,13,16,19-doco + 0.0001 1-acylglycerol-3P-10,13,16-docosa + 0.0001 1-acylglycerol-3P-10-heptade + 0.0001 1-acylglycerol-3P-11,14,17-eico + 0.0001 1-acylglycerol-3P-11,14-eicosa + 0.0001 1-acylglycerol-3P-11-docose + 0.0001 1-acylglycerol-3P-11-eico + 0.0001 1-acylglycerol-3P-12,15,18,21-tetra + 0.0001 1-acylglycerol-3P-13,16,19-doco + 0.0001 1-acylglycerol-3P-13,16-docosa + 0.0001 1-acylglycerol-3P-13-docose + 0.0001 1-acylglycerol-3P-13-eicose + 0.0001 1-acylglycerol-3P-13-octade + 0.0001 1-acylglycerol-3P-15-tetra + 0.0081 1-acylglycerol-3P-4,7,10,13,16,19-doco + 0.0016 1-acylglycerol-3P-4,7,10,13,16-docosa + 0.0003 1-acylglycerol-3P-5,8,11,14,17-eico + 0.0001 1-acylglycerol-3P-5,8,11-eico + 0.0001 1-acylglycerol-3P-5-tetrade + 0.0001 1-acylglycerol-3P-6,9,12,15,18,21-tetra + 0.0001 1-acylglycerol-3P-6,9,12,15,18-tetraco + 0.0025 1-acylglycerol-3P-6,9,12,15-octa + 0.0001 1-acylglycerol-3P-6,9-octa + 0.0018 1-acylglycerol-3P-7,10,13,16,19-docosa + 0.0032 1-acylglycerol-3P-7,10,13,16-docosa + 0.0229 1-acylglycerol-3P-7-hexade + 0.0001 1-acylglycerol-3P-7-octade + 0.0001 1-acylglycerol-3P-7-tetrade + 0.0001 1-acylglycerol-3P-8,11,14,17-eico + 0.0001 1-acylglycerol-3P-8,11-eico + 0.0001 1-acylglycerol-3P-9,12,15,18,21-tetra + 0.0001 1-acylglycerol-3P-9,12,15,18-tetraco + 0.0001 1-acylglycerol-3P-9-eicose + 0.0001 1-acylglycerol-3P-9-heptade + 0.0001 1-acylglycerol-3P-9-octade + 0.0001 1-acylglycerol-3P-9-tetrade + 0.0521 1-acylglycerol-3P-arach + 0.0217 1-acylglycerol-3P-cis-vac + 0.0023 1-acylglycerol-3P-dihomo-gamma + 0.0001 1-acylglycerol-3P-docosa + 0.0001 1-acylglycerol-3P-eico + 0.003 1-acylglycerol-3P-gamma-lin + 0.0001 1-acylglycerol-3P-heneico + 0.0001 1-acylglycerol-3P-heptade + 0.0001 1-acylglycerol-3P-hexacosa + 0.0001 1-acylglycerol-3P-hexecose + 0.0001 1-acylglycerol-3P-laur + 0.281 1-acylglycerol-3P-lin + 0.0119 1-acylglycerol-3P-linolen + 0.0024 1-acylglycerol-3P-myrist + 0.0001 1-acylglycerol-3P-nanode + 0.4226 1-acylglycerol-3P-ol + 0.12 1-acylglycerol-3P-palm + 0.0001 1-acylglycerol-3P-palmn + 0.0001 1-acylglycerol-3P-pentade + 0.0384 1-acylglycerol-3P-stea + 0.0001 1-acylglycerol-3P-tetraco + 0.0001 1-acylglycerol-3P-trico + 0.0001 1-acylglycerol-3P-tridec -> 1-acylglycerol-3P-bile-PC pool  (cytosol)

59. HMR_5234
   2 apoA1 + 20 cholesterol + 160 cholesterol-ester pool + 30 H+ + 90 PC-LD pool + 25 PE-LD pool + 30 PS-LD pool + 75 SM pool -> HDL  (endoplasmic reticulum)

60. HMR_5239
   25 2-lysolecithin pool + apoB100 + 110 CDP-diacylglycerol-LD-PI pool + 680 cholesterol + 1515 cholesterol-ester pool + 220 H+ + 425 PC-LD pool + 30 PE-LD pool + 160 SM pool -> LDL  (endoplasmic reticulum)

61. HMR_5244
   165 2-lysolecithin pool + apoB100 + 7 apoE + 500 cholesterol + 1645 cholesterol-ester pool + H+ + 2165 PC-LD pool + 185 PE-LD pool + PI pool + 755 SM pool + 10385 TAG-VLDL pool -> VLDL  (endoplasmic reticulum)

62. 1-acylglycerol-3-phosphate pool formation and breakdown
   1-acylglycerol-3P pool -> 0.0004 1-acylglycerol-3P-10,13,16,19-doco + 0.0004 1-acylglycerol-3P-10,13,16-docosa + 0.0004 1-acylglycerol-3P-10-heptade + 0.0004 1-acylglycerol-3P-11,14,17-eico + 0.0004 1-acylglycerol-3P-11,14-eicosa + 0.0004 1-acylglycerol-3P-11-docose + 0.0004 1-acylglycerol-3P-11-eico + 0.0004 1-acylglycerol-3P-12,15,18,21-tetra + 0.0004 1-acylglycerol-3P-13,16,19-doco + 0.0004 1-acylglycerol-3P-13,16-docosa + 0.0004 1-acylglycerol-3P-13-docose + 0.0004 1-acylglycerol-3P-13-eicose + 0.0004 1-acylglycerol-3P-13-octade + 0.0004 1-acylglycerol-3P-15-tetra + 0.0278 1-acylglycerol-3P-4,7,10,13,16,19-doco + 0.0038 1-acylglycerol-3P-4,7,10,13,16-docosa + 0.0116 1-acylglycerol-3P-5,8,11,14,17-eico + 0.0004 1-acylglycerol-3P-5,8,11-eico + 0.0004 1-acylglycerol-3P-5-tetrade + 0.0004 1-acylglycerol-3P-6,9,12,15,18,21-tetra + 0.0004 1-acylglycerol-3P-6,9,12,15,18-tetraco + 0.0025 1-acylglycerol-3P-6,9,12,15-octa + 0.0004 1-acylglycerol-3P-6,9-octa + 0.0059 1-acylglycerol-3P-7,10,13,16,19-docosa + 0.0014 1-acylglycerol-3P-7,10,13,16-docosa + 0.0004 1-acylglycerol-3P-7-hexade + 0.0004 1-acylglycerol-3P-7-octade + 0.0004 1-acylglycerol-3P-7-tetrade + 0.0115 1-acylglycerol-3P-8,11,14,17-eico + 0.0004 1-acylglycerol-3P-8,11-eico + 0.0004 1-acylglycerol-3P-9,12,15,18,21-tetra + 0.0004 1-acylglycerol-3P-9,12,15,18-tetraco + 0.0004 1-acylglycerol-3P-9-eicose + 0.0004 1-acylglycerol-3P-9-heptade + 0.0004 1-acylglycerol-3P-9-octade + 0.0004 1-acylglycerol-3P-9-tetrade + 0.1083 1-acylglycerol-3P-arach + 0.025 1-acylglycerol-3P-cis-vac + 0.0215 1-acylglycerol-3P-dihomo-gamma + 0.0004 1-acylglycerol-3P-docosa + 0.0004 1-acylglycerol-3P-eico + 0.0029 1-acylglycerol-3P-gamma-lin + 0.0004 1-acylglycerol-3P-heneico + 0.0004 1-acylglycerol-3P-heptade + 0.0004 1-acylglycerol-3P-hexacosa + 0.0004 1-acylglycerol-3P-hexecose + 0.0004 1-acylglycerol-3P-laur + 0.1915 1-acylglycerol-3P-lin + 0.0084 1-acylglycerol-3P-linolen + 0.0133 1-acylglycerol-3P-myrist + 0.0004 1-acylglycerol-3P-nanode + 0.1545 1-acylglycerol-3P-ol + 0.222 1-acylglycerol-3P-palm + 0.0219 1-acylglycerol-3P-palmn + 0.0004 1-acylglycerol-3P-pentade + 0.1498 1-acylglycerol-3P-stea + 0.0004 1-acylglycerol-3P-tetraco + 0.0004 1-acylglycerol-3P-trico + 0.0004 1-acylglycerol-3P-tridec  (cytosol)

63. 1-acylglycerol-3-phosphate pool formation and breakdown (reversible)
   0.0004 1-acylglycerol-3P-10,13,16,19-doco + 0.0004 1-acylglycerol-3P-10,13,16-docosa + 0.0004 1-acylglycerol-3P-10-heptade + 0.0004 1-acylglycerol-3P-11,14,17-eico + 0.0004 1-acylglycerol-3P-11,14-eicosa + 0.0004 1-acylglycerol-3P-11-docose + 0.0004 1-acylglycerol-3P-11-eico + 0.0004 1-acylglycerol-3P-12,15,18,21-tetra + 0.0004 1-acylglycerol-3P-13,16,19-doco + 0.0004 1-acylglycerol-3P-13,16-docosa + 0.0004 1-acylglycerol-3P-13-docose + 0.0004 1-acylglycerol-3P-13-eicose + 0.0004 1-acylglycerol-3P-13-octade + 0.0004 1-acylglycerol-3P-15-tetra + 0.0278 1-acylglycerol-3P-4,7,10,13,16,19-doco + 0.0038 1-acylglycerol-3P-4,7,10,13,16-docosa + 0.0116 1-acylglycerol-3P-5,8,11,14,17-eico + 0.0004 1-acylglycerol-3P-5,8,11-eico + 0.0004 1-acylglycerol-3P-5-tetrade + 0.0004 1-acylglycerol-3P-6,9,12,15,18,21-tetra + 0.0004 1-acylglycerol-3P-6,9,12,15,18-tetraco + 0.0025 1-acylglycerol-3P-6,9,12,15-octa + 0.0004 1-acylglycerol-3P-6,9-octa + 0.0059 1-acylglycerol-3P-7,10,13,16,19-docosa + 0.0014 1-acylglycerol-3P-7,10,13,16-docosa + 0.0004 1-acylglycerol-3P-7-hexade + 0.0004 1-acylglycerol-3P-7-octade + 0.0004 1-acylglycerol-3P-7-tetrade + 0.0115 1-acylglycerol-3P-8,11,14,17-eico + 0.0004 1-acylglycerol-3P-8,11-eico + 0.0004 1-acylglycerol-3P-9,12,15,18,21-tetra + 0.0004 1-acylglycerol-3P-9,12,15,18-tetraco + 0.0004 1-acylglycerol-3P-9-eicose + 0.0004 1-acylglycerol-3P-9-heptade + 0.0004 1-acylglycerol-3P-9-octade + 0.0004 1-acylglycerol-3P-9-tetrade + 0.1083 1-acylglycerol-3P-arach + 0.025 1-acylglycerol-3P-cis-vac + 0.0215 1-acylglycerol-3P-dihomo-gamma + 0.0004 1-acylglycerol-3P-docosa + 0.0004 1-acylglycerol-3P-eico + 0.0029 1-acylglycerol-3P-gamma-lin + 0.0004 1-acylglycerol-3P-heneico + 0.0004 1-acylglycerol-3P-heptade + 0.0004 1-acylglycerol-3P-hexacosa + 0.0004 1-acylglycerol-3P-hexecose + 0.0004 1-acylglycerol-3P-laur + 0.1915 1-acylglycerol-3P-lin + 0.0084 1-acylglycerol-3P-linolen + 0.0133 1-acylglycerol-3P-myrist + 0.0004 1-acylglycerol-3P-nanode + 0.1545 1-acylglycerol-3P-ol + 0.222 1-acylglycerol-3P-palm + 0.0219 1-acylglycerol-3P-palmn + 0.0004 1-acylglycerol-3P-pentade + 0.1498 1-acylglycerol-3P-stea + 0.0004 1-acylglycerol-3P-tetraco + 0.0004 1-acylglycerol-3P-trico + 0.0004 1-acylglycerol-3P-tridec -> 1-acylglycerol-3P pool  (cytosol)

64. acyl-CoA pool formation and breakdown
   acyl-CoA pool -> 0.0004 (10Z)-heptadecenoyl-CoA + 0.0004 (11Z)-docosenoyl-CoA + 0.0004 (11Z)-eicosenoyl-CoA + 0.0004 (11Z,14Z)-eicosadienoyl-CoA + 0.0004 (11Z,14Z,17Z)-eicosatrienoyl-CoA + 0.0004 (13Z)-docosenoyl-CoA + 0.0004 (13Z)-eicosenoyl-CoA + 0.0004 (13Z)-octadecenoyl-CoA + 0.0004 (13Z,16Z)-docosadienoyl-CoA + 0.0004 (15Z)-tetracosenoyl-CoA + 0.0038 (4Z,7Z,10Z,13Z,16Z)-docosapentaenoyl-CoA + 0.0278 (4Z,7Z,10Z,13Z,16Z,19Z)-docosahexaenoyl-CoA + 0.0004 (5Z,8Z,11Z)-eicosatrienoyl-CoA + 0.0116 (5Z,8Z,11Z,14Z,17Z)-eicosapentaenoyl-CoA + 0.0004 (6Z,9Z)-octadecadienoyl-CoA + 0.0025 (6Z,9Z,12Z,15Z)-octadecatetraenoyl-CoA + 0.0004 (6Z,9Z,12Z,15Z,18Z)-tetracosapentaenoyl-CoA + 0.0004 (6Z,9Z,12Z,15Z,18Z,21Z)-tetracosahexaenoyl-CoA + 0.0004 (7Z)-octadecenoyl-CoA + 0.0004 (7Z)-tetradecenoyl-CoA + 0.0014 (7Z,10Z,13Z,16Z)-docosatetraenoyl-CoA + 0.0059 (7Z,10Z,13Z,16Z,19Z)-docosapentaenoyl-CoA + 0.0004 (8Z,11Z)-eicosadienoyl-CoA + 0.0115 (8Z,11Z,14Z,17Z)-eicosatetraenoyl-CoA + 0.0004 (9E)-octadecenoyl-CoA + 0.0004 (9E)-tetradecenoyl-CoA + 0.0004 (9Z,12Z,15Z,18Z)-tetracosatetraenoyl-CoA + 0.0004 (9Z,12Z,15Z,18Z,21Z)-tetracosapentaenoyl-CoA + 0.0004 10,13,16,19-docosatetraenoyl-CoA + 0.0004 10,13,16-docosatrienoyl-CoA + 0.0004 12,15,18,21-tetracosatetraenoyl-CoA + 0.0004 13,16,19-docosatrienoyl-CoA + 0.0004 5-tetradecenoyl-CoA + 0.0004 7-hexadecenoyl-CoA + 0.0004 9-eicosenoyl-CoA + 0.0004 9-heptadecenoyl-CoA + 0.1083 arachidonyl-CoA + 0.025 cis-vaccenoyl-CoA + 0.0215 dihomo-gamma-linolenoyl-CoA + 0.0004 docosanoyl-CoA + 0.0004 eicosanoyl-CoA + 0.0029 gamma-linolenoyl-CoA + 0.0004 heneicosanoyl-CoA + 0.0004 heptadecanoyl-CoA + 0.0004 hexacosanoyl-CoA + 0.0004 hexacosenoyl-CoA + 0.0004 lauroyl-CoA + 0.0084 linolenoyl-CoA + 0.1915 linoleoyl-CoA + 0.0133 myristoyl-CoA + 0.0004 nonadecanoyl-CoA + 0.1545 oleoyl-CoA + 0.0219 palmitoleoyl-CoA + 0.222 palmitoyl-CoA + 0.0004 pentadecanoyl-CoA + 0.1498 stearoyl-CoA + 0.0004 tetracosanoyl-CoA + 0.0004 tricosanoyl-CoA + 0.0004 tridecanoyl-CoA  (cytosol)

65. acyl-CoA pool formation and breakdown (reversible)
   0.0004 (10Z)-heptadecenoyl-CoA + 0.0004 (11Z)-docosenoyl-CoA + 0.0004 (11Z)-eicosenoyl-CoA + 0.0004 (11Z,14Z)-eicosadienoyl-CoA + 0.0004 (11Z,14Z,17Z)-eicosatrienoyl-CoA + 0.0004 (13Z)-docosenoyl-CoA + 0.0004 (13Z)-eicosenoyl-CoA + 0.0004 (13Z)-octadecenoyl-CoA + 0.0004 (13Z,16Z)-docosadienoyl-CoA + 0.0004 (15Z)-tetracosenoyl-CoA + 0.0038 (4Z,7Z,10Z,13Z,16Z)-docosapentaenoyl-CoA + 0.0278 (4Z,7Z,10Z,13Z,16Z,19Z)-docosahexaenoyl-CoA + 0.0004 (5Z,8Z,11Z)-eicosatrienoyl-CoA + 0.0116 (5Z,8Z,11Z,14Z,17Z)-eicosapentaenoyl-CoA + 0.0004 (6Z,9Z)-octadecadienoyl-CoA + 0.0025 (6Z,9Z,12Z,15Z)-octadecatetraenoyl-CoA + 0.0004 (6Z,9Z,12Z,15Z,18Z)-tetracosapentaenoyl-CoA + 0.0004 (6Z,9Z,12Z,15Z,18Z,21Z)-tetracosahexaenoyl-CoA + 0.0004 (7Z)-octadecenoyl-CoA + 0.0004 (7Z)-tetradecenoyl-CoA + 0.0014 (7Z,10Z,13Z,16Z)-docosatetraenoyl-CoA + 0.0059 (7Z,10Z,13Z,16Z,19Z)-docosapentaenoyl-CoA + 0.0004 (8Z,11Z)-eicosadienoyl-CoA + 0.0115 (8Z,11Z,14Z,17Z)-eicosatetraenoyl-CoA + 0.0004 (9E)-octadecenoyl-CoA + 0.0004 (9E)-tetradecenoyl-CoA + 0.0004 (9Z,12Z,15Z,18Z)-tetracosatetraenoyl-CoA + 0.0004 (9Z,12Z,15Z,18Z,21Z)-tetracosapentaenoyl-CoA + 0.0004 10,13,16,19-docosatetraenoyl-CoA + 0.0004 10,13,16-docosatrienoyl-CoA + 0.0004 12,15,18,21-tetracosatetraenoyl-CoA + 0.0004 13,16,19-docosatrienoyl-CoA + 0.0004 5-tetradecenoyl-CoA + 0.0004 7-hexadecenoyl-CoA + 0.0004 9-eicosenoyl-CoA + 0.0004 9-heptadecenoyl-CoA + 0.1083 arachidonyl-CoA + 0.025 cis-vaccenoyl-CoA + 0.0215 dihomo-gamma-linolenoyl-CoA + 0.0004 docosanoyl-CoA + 0.0004 eicosanoyl-CoA + 0.0029 gamma-linolenoyl-CoA + 0.0004 heneicosanoyl-CoA + 0.0004 heptadecanoyl-CoA + 0.0004 hexacosanoyl-CoA + 0.0004 hexacosenoyl-CoA + 0.0004 lauroyl-CoA + 0.0084 linolenoyl-CoA + 0.1915 linoleoyl-CoA + 0.0133 myristoyl-CoA + 0.0004 nonadecanoyl-CoA + 0.1545 oleoyl-CoA + 0.0219 palmitoleoyl-CoA + 0.222 palmitoyl-CoA + 0.0004 pentadecanoyl-CoA + 0.1498 stearoyl-CoA + 0.0004 tetracosanoyl-CoA + 0.0004 tricosanoyl-CoA + 0.0004 tridecanoyl-CoA -> acyl-CoA pool  (cytosol)

66. cholesterol-ester pool formation and breakdown
   cholesterol-ester pool -> 0.0004 cholesterol-ester-10,13,16,19-docosa + 0.0004 cholesterol-ester-10,13,16-docosa + 0.0004 cholesterol-ester-10-hepta + 0.0004 cholesterol-ester-11,14,17-eico + 0.0004 cholesterol-ester-11,14-eicosa + 0.0004 cholesterol-ester-11-docose + 0.0004 cholesterol-ester-11-eico + 0.0004 cholesterol-ester-12,15,18,21-tetracosa + 0.0004 cholesterol-ester-13,16,19-doco + 0.0004 cholesterol-ester-13,16-docosa + 0.0004 cholesterol-ester-13-docose + 0.0004 cholesterol-ester-13-eicose + 0.0004 cholesterol-ester-13-octade + 0.0004 cholesterol-ester-15-tetra + 0.0278 cholesterol-ester-4,7,10,13,16,19-doco + 0.0038 cholesterol-ester-4,7,10,13,16-docosa + 0.0116 cholesterol-ester-5,8,11,14,17-eico + 0.0004 cholesterol-ester-5,8,11-eico + 0.0004 cholesterol-ester-5-tetra + 0.0004 cholesterol-ester-6,9,12,15,18,21-tetra + 0.0004 cholesterol-ester-6,9,12,15,18-tetraco + 0.0025 cholesterol-ester-6,9,12,15-octa + 0.0004 cholesterol-ester-6,9-octa + 0.0059 cholesterol-ester-7,10,13,16,19-docosa + 0.0014 cholesterol-ester-7,10,13,16-docosa + 0.0004 cholesterol-ester-7-hexa + 0.0004 cholesterol-ester-7-octade + 0.0004 cholesterol-ester-7-tetrade + 0.0115 cholesterol-ester-8,11,14,17-eico + 0.0004 cholesterol-ester-8,11-eico + 0.0004 cholesterol-ester-9,12,15,18,21-tetra + 0.0004 cholesterol-ester-9,12,15,18-tetraco + 0.0004 cholesterol-ester-9-eicose + 0.0004 cholesterol-ester-9-heptade + 0.0004 cholesterol-ester-9-octa + 0.0004 cholesterol-ester-9-tetrade + 0.1083 cholesterol-ester-arach + 0.025 cholesterol-ester-cis-vac + 0.0215 cholesterol-ester-dihomo-gamma + 0.0004 cholesterol-ester-docosa + 0.0004 cholesterol-ester-eico + 0.0029 cholesterol-ester-gamma-lin + 0.0004 cholesterol-ester-heneico + 0.0004 cholesterol-ester-hepta + 0.0004 cholesterol-ester-hexacosa + 0.0004 cholesterol-ester-hexecose + 0.0004 cholesterol-ester-laur + 0.1915 cholesterol-ester-lin + 0.0084 cholesterol-ester-linolen + 0.0133 cholesterol-ester-myrist + 0.0004 cholesterol-ester-nanode + 0.1545 cholesterol-ester-ol + 0.222 cholesterol-ester-palm + 0.0219 cholesterol-ester-palmn + 0.0004 cholesterol-ester-penta + 0.1498 cholesterol-ester-stea + 0.0004 cholesterol-ester-tetraco + 0.0004 cholesterol-ester-trico + 0.0004 cholesterol-ester-tridec  (endoplasmic reticulum)

67. cholesterol-ester pool formation and breakdown (reversible)
   0.0004 cholesterol-ester-10,13,16,19-docosa + 0.0004 cholesterol-ester-10,13,16-docosa + 0.0004 cholesterol-ester-10-hepta + 0.0004 cholesterol-ester-11,14,17-eico + 0.0004 cholesterol-ester-11,14-eicosa + 0.0004 cholesterol-ester-11-docose + 0.0004 cholesterol-ester-11-eico + 0.0004 cholesterol-ester-12,15,18,21-tetracosa + 0.0004 cholesterol-ester-13,16,19-doco + 0.0004 cholesterol-ester-13,16-docosa + 0.0004 cholesterol-ester-13-docose + 0.0004 cholesterol-ester-13-eicose + 0.0004 cholesterol-ester-13-octade + 0.0004 cholesterol-ester-15-tetra + 0.0278 cholesterol-ester-4,7,10,13,16,19-doco + 0.0038 cholesterol-ester-4,7,10,13,16-docosa + 0.0116 cholesterol-ester-5,8,11,14,17-eico + 0.0004 cholesterol-ester-5,8,11-eico + 0.0004 cholesterol-ester-5-tetra + 0.0004 cholesterol-ester-6,9,12,15,18,21-tetra + 0.0004 cholesterol-ester-6,9,12,15,18-tetraco + 0.0025 cholesterol-ester-6,9,12,15-octa + 0.0004 cholesterol-ester-6,9-octa + 0.0059 cholesterol-ester-7,10,13,16,19-docosa + 0.0014 cholesterol-ester-7,10,13,16-docosa + 0.0004 cholesterol-ester-7-hexa + 0.0004 cholesterol-ester-7-octade + 0.0004 cholesterol-ester-7-tetrade + 0.0115 cholesterol-ester-8,11,14,17-eico + 0.0004 cholesterol-ester-8,11-eico + 0.0004 cholesterol-ester-9,12,15,18,21-tetra + 0.0004 cholesterol-ester-9,12,15,18-tetraco + 0.0004 cholesterol-ester-9-eicose + 0.0004 cholesterol-ester-9-heptade + 0.0004 cholesterol-ester-9-octa + 0.0004 cholesterol-ester-9-tetrade + 0.1083 cholesterol-ester-arach + 0.025 cholesterol-ester-cis-vac + 0.0215 cholesterol-ester-dihomo-gamma + 0.0004 cholesterol-ester-docosa + 0.0004 cholesterol-ester-eico + 0.0029 cholesterol-ester-gamma-lin + 0.0004 cholesterol-ester-heneico + 0.0004 cholesterol-ester-hepta + 0.0004 cholesterol-ester-hexacosa + 0.0004 cholesterol-ester-hexecose + 0.0004 cholesterol-ester-laur + 0.1915 cholesterol-ester-lin + 0.0084 cholesterol-ester-linolen + 0.0133 cholesterol-ester-myrist + 0.0004 cholesterol-ester-nanode + 0.1545 cholesterol-ester-ol + 0.222 cholesterol-ester-palm + 0.0219 cholesterol-ester-palmn + 0.0004 cholesterol-ester-penta + 0.1498 cholesterol-ester-stea + 0.0004 cholesterol-ester-tetraco + 0.0004 cholesterol-ester-trico + 0.0004 cholesterol-ester-tridec -> cholesterol-ester pool  (endoplasmic reticulum)

Subsystem: Pool reactions